# Cell wall organisation > sporopollenin > exine wall formation > exine patterning factor (DEX1)

Organism: Utricularia gibba
Source: MapMan bin assignment (PLAZA 5.0)

Genes assigned to this bin (1):
- unitig_699.g19385

Identifier: 21.8.3.1
Parent bin: Cell wall organisation > sporopollenin > exine wall formation
